Lycopene catabolism

Organism: Lactuca sativa
Source: Plant Reactome R-LSA-9609352; GO: lycopene catabolic process (GO:1901176)

Inferred computationally, by protein orthology, from the curated rice pathway; names of forms and residue numbers follow that pathway's proteins.

Parent pathway: Secondary metabolism

Steps (the source gives no order):

Step 1: 4,8,13-trimethylhexadeca-heptaenedial biosynthesis from lycopene
Reaction: trans-lycopene + O2 → pseudoionone + 4,8,13-trimethylhexadeca-heptaenedial
Takes place in: plastid stroma
Where:
  trans-lycopene = lycopene

Step 2: 4,9,13-trimethyltetradeca-2,4,6,8,10,12-hexaene-1,14-dial biosynthesis from lycopene
Reaction: trans-lycopene + O2 → pseudoionone + 4,9,13-trimethyltetradeca-2,4,6,8,10,12-hexaene-1,14-dial
Takes place in: plastid stroma

Step 3: 4,9-dimethyldodeca-2,4,6,8,10-pentaene-1,12-dial biosynthesis from lycopene
Reaction: trans-lycopene + O2 → pseudoionone + 4,9-dimethyldodeca-2,4,6,8,10-pentaene-1,12-dial
Takes place in: plastid stroma
Catalysed by: gene-LSAT_4X31520 [cytosol], carotenoid dioxygenase activity
Where:
  4,9-dimethyldodeca-2,4,6,8,10-pentaene-1,12-dial = 4,9-dimethyldodeca-2,4,6,8,10-pentaenedial

Participating genes (1): gene-LSAT_4X31520